Thiamine metabolism in Vibrio campbellii ATCC BAA 1116
Subsystem of AGORA2 Vibrio campbellii ATCC BAA 1116, a genome-scale metabolic model of Vibrio campbellii ATCC BAA 1116, version 2.01. It holds 9 reactions and 10 genes.

reaction | equation | compartment | EC | gene rule | PMID
4-amino-5-hydroxymethyl-2-methylpyrimidine synthetase | 5-amino-1-(5-phospho-D-ribosyl)imidazole + Water => 4-Amino-5-hydroxymethyl-2-methylpyrimidine + glycolaldehyde + 0.5 O2 + hydrogenphosphate | cytosol | - | Vibrio_campbellii_ATCC_BAA_1116__.RAST.CDS.2269 | -
hydroxymethylpyrimidine kinase (ATP) | 4-Amino-5-hydroxymethyl-2-methylpyrimidine + ATP => 4-Amino-2-methyl-5-phosphomethylpyrimidine + ADP + proton | cytosol | 2.7.1.49 | Vibrio_campbellii_ATCC_BAA_1116__.RAST.CDS.3672 | -
phosphomethylpyrimidine kinase | 4-Amino-2-methyl-5-phosphomethylpyrimidine + ATP => 2-Methyl-4-amino-5-hydroxymethylpyrimidine diphosphate + ADP | cytosol | 2.7.4.7 | Vibrio_campbellii_ATCC_BAA_1116__.RAST.CDS.3672 | -
thiamine-phosphate diphosphorylase | 2-Methyl-4-amino-5-hydroxymethylpyrimidine diphosphate + 4-Methyl-5-(2-phosphoethyl)-thiazole + proton => Diphosphate + Thiamin monophosphate | cytosol | 2.5.1.3 | Vibrio_campbellii_ATCC_BAA_1116__.RAST.CDS.2270 or Vibrio_campbellii_ATCC_BAA_1116__.RAST.CDS.3666 | -
thiamine-phosphate kinase | ATP + Thiamin monophosphate => ADP + Thiamine diphosphate | cytosol | 2.7.4.16 | Vibrio_campbellii_ATCC_BAA_1116__.RAST.CDS.1508 | -
4-amino-2-methyl-5-phosphomethylpyrimidine synthetase | 5-amino-1-(5-phospho-D-ribosyl)imidazole + Water + Nicotinamide adenine dinucleotide => 4-Amino-2-methyl-5-phosphomethylpyrimidine + 2 Formate + 3 proton + Nicotinamide adenine dinucleotide - reduced | cytosol | - | - | -
hydroxyethylthiazole kinase | 4-Methyl-5-(2-hydroxyethyl)-thiazole + ATP => 4-Methyl-5-(2-phosphoethyl)-thiazole + ADP + proton | cytosol | 2.7.1.50 | Vibrio_campbellii_ATCC_BAA_1116__.RAST.CDS.3667 | -
thiazole phosphate synthesis | ATP + L-cysteine + 1-deoxy-D-xylulose 5-phosphate + L-tyrosine => 4-Hydroxy-benzyl alcohol + 4-Methyl-5-(2-phosphoethyl)-thiazole + L-alanine + AMP + Carbon dioxide + Water + proton + Diphosphate | cytosol | - | unknown genes and Vibrio_campbellii_ATCC_BAA_1116__.RAST.CDS.2272 and Vibrio_campbellii_ATCC_BAA_1116__.RAST.CDS.2273 and unknown gene and Vibrio_campbellii_ATCC_BAA_1116__.RAST.CDS.2271 | -
thiamine kinase | ATP + Thiamin => ADP + proton + Thiamin monophosphate | cytosol | 2.7.1.89 | Vibrio_campbellii_ATCC_BAA_1116__.RAST.CDS.1177 | -

Genes: Vibrio_campbellii_ATCC_BAA_1116__.RAST.CDS.2269, Vibrio_campbellii_ATCC_BAA_1116__.RAST.CDS.3667, Vibrio_campbellii_ATCC_BAA_1116__.RAST.CDS.3672, Vibrio_campbellii_ATCC_BAA_1116__.RAST.CDS.2272, Vibrio_campbellii_ATCC_BAA_1116__.RAST.CDS.2273, Vibrio_campbellii_ATCC_BAA_1116__.RAST.CDS.2271, Vibrio_campbellii_ATCC_BAA_1116__.RAST.CDS.1177, Vibrio_campbellii_ATCC_BAA_1116__.RAST.CDS.1508, Vibrio_campbellii_ATCC_BAA_1116__.RAST.CDS.2270, Vibrio_campbellii_ATCC_BAA_1116__.RAST.CDS.3666